Organism: Mesorhizobium delmotii. Proteins placed by automatic annotation (unreviewed entries).

Sub-pathway: L-leucine from 3-methyl-2-oxobutanoate
Step 1 of 4: 2-isopropylmalate synthase (EC 2.3.3.13). Genes: leuA (BQ8482_280047, A0A2P9AMH1)
  3-methyl-2-oxobutanoate + acetyl-CoA + H2O = (2S)-2-isopropylmalate + CoA + H(+) [RHEA:21524]
Step 2 of 4: 3-isopropylmalate dehydratase (EC 4.2.1.33). Genes: leuD (BQ8482_20135, A0A2P9AK64), leuC (BQ8482_20217, A0A2P9AKB9)
  (2R,3S)-3-isopropylmalate = (2S)-2-isopropylmalate [RHEA:32287]
Step 3 of 4: 3-isopropylmalate dehydrogenase (EC 1.1.1.85). Genes: leuB (BQ8482_20153, A0A2P9AK63)
  (2R,3S)-3-isopropylmalate + NAD(+) = 4-methyl-2-oxopentanoate + CO2 + NADH [RHEA:32271]
Step 4 of 4: branched-chain-amino-acid transaminase (EC 2.6.1.42). Genes: ilvE (BQ8482_180433, A0A2P9AJ99)
  L-leucine + 2-oxoglutarate = 4-methyl-2-oxopentanoate + L-glutamate [RHEA:18321]
  L-valine + 2-oxoglutarate = 3-methyl-2-oxobutanoate + L-glutamate [RHEA:24813]
  L-isoleucine + 2-oxoglutarate = (S)-3-methyl-2-oxopentanoate + L-glutamate [RHEA:24801]
Step 4 of 4: branched-chain-amino-acid transaminase (EC 2.6.1.42). Genes: BQ8482_250037 (A0A2P9ALX5)
  L-valine + 2-oxoglutarate = 3-methyl-2-oxobutanoate + L-glutamate [RHEA:24813]
  L-leucine + 2-oxoglutarate = 4-methyl-2-oxopentanoate + L-glutamate [RHEA:18321]
  L-isoleucine + 2-oxoglutarate = (S)-3-methyl-2-oxopentanoate + L-glutamate [RHEA:24801]

Pathway: L-leucine biosynthesis (amino-acid biosynthesis) in Mesorhizobium delmotii.
